UMP biosynthesis via de novo pathway in Capnocytophaga cynodegmi

Class: Pyrimidine metabolism. Proteins placed by automatic annotation (unreviewed entries).

Sub-pathway: (S)-dihydroorotate from bicarbonate
Step 1 of 3: carbamoyl-phosphate synthase (glutamine-hydrolyzing) (EC 6.3.5.5); glutaminase (EC 3.5.1.2). Genes: carA (CCYN2B_60056, A0A0B7HMV4)
  hydrogencarbonate + L-glutamine + 2 ATP + H2O = carbamoyl phosphate + L-glutamate + 2 ADP + phosphate + 2 H(+) [RHEA:18633]
  L-glutamine + H2O = L-glutamate + NH4(+) [RHEA:15889]
Step 2 of 3: aspartate carbamoyltransferase (EC 2.1.3.2). Genes: pyrB (CCYN2B_110072, A0A0B7H4K1)
  carbamoyl phosphate + L-aspartate = N-carbamoyl-L-aspartate + phosphate + H(+) [RHEA:20013]

Sub-pathway: orotate from (S)-dihydroorotate (quinone route)
Step 1 of 1: dihydroorotate dehydrogenase (quinone) (EC 1.3.5.2). Genes: pyrD (CCYN2B_100033, A0A0B7H488)
  (S)-dihydroorotate + a quinone = orotate + a quinol [RHEA:30187]

Sub-pathway: UMP from orotate
Step 1 of 2: orotate phosphoribosyltransferase (EC 2.4.2.10). Genes: pyrE (CCYN2B_40216, A0A0B7HDP6)
  orotidine 5'-phosphate + diphosphate = orotate + 5-phospho-alpha-D-ribose 1-diphosphate [RHEA:10380]
Step 2 of 2: orotidine-5'-phosphate decarboxylase (EC 4.1.1.23). Genes: pyrF (CCYN2B_60071, A0A0B7HHR5)
  orotidine 5'-phosphate + H(+) = UMP + CO2 [RHEA:11596]
